# Protein biosynthesis > organelle translation machineries > translation termination > PrfB-type peptide chain release factor

Organism: Chondrus crispus
Source: MapMan bin assignment (Mercator4 X4, Ensembl Plants 39)

Genes assigned to this bin (1):
- CHC_T00008354001 (Peptide chain release factor RF2, Rhodoplastic)

Identifier: 17.6.5.2
Parent bin: Protein biosynthesis > organelle translation machineries > translation termination
